Organism: Populus trichocarpa
Source: MapMan bin assignment (PLAZA 5.0)

Genes assigned to this bin (2):
- LOC7460834 (uncharacterized LOC7460834)
- Potri.001G402700

MapMan bin: RNA biosynthesis > RNA polymerase III-dependent transcription > TFIIIc transcription factor complex > component TFC7/Tau55
Identifier: 15.4.4.5
Parent bin: RNA biosynthesis > RNA polymerase III-dependent transcription > TFIIIc transcription factor complex
